Organism: Duganella guangzhouensis. Proteins placed by automatic annotation (unreviewed entries).

Member: N-acetylmuramic acid 6-phosphate etherase (EC 4.2.1.126). Genes: murQ (GJ699_09740, A0A6I2KVY9)
  N-acetyl-D-muramate 6-phosphate + H2O = N-acetyl-D-glucosamine 6-phosphate + (R)-lactate [RHEA:26410]

Pathway: N-acetylmuramate degradation (amino-sugar metabolism) in Duganella guangzhouensis.
